fwgem Scytosiphon promiscuus MALE: guanosine nucleotides degradation III
Organism: Scytosiphon promiscuus
3 reactions and 12 genes.

1. Guanine aminohydrolase
   H+ + H2O + guanine => ammonium + xanthine  (cytosol)
   Genes: (S_promiscuus_M_contig20_5814_1) or (S_promiscuus_M_contig19_4704_1)

2. xanthine:NAD+ oxidoreductase
   xanthine + NAD+ + H2O <=> urate + NADH + H+  (cytosol)
   Genes: (S_promiscuus_M_contig17_3794_1 and S_promiscuus_M_contig17_3793_1) or (S_promiscuus_M_contig23_6761_1 and S_promiscuus_M_contig8_18235_1) or (S_promiscuus_M_contig17_3793_1)

3. Guanosine 5'-monophosphate phosphohydrolase
   GMP + H2O => guanosine + phosphate  (cytosol)
   Genes: (S_promiscuus_M_contig11_1736_1) or (S_promiscuus_M_contig20_5703_1) or (S_promiscuus_M_contig23_6776_1) or (S_promiscuus_M_contig5_14497_1) or (S_promiscuus_M_contig2_5062_1) or (S_promiscuus_M_contig51_15154_1)